A KEGG organism pathway
Organism: Rhodophyticola porphyridii (Prokaryotes > Bacteria > Alphaproteobacteria > Rhodophyticola)
Genes are placed on KEGG's reference pathway by orthology. The organism may not use every step.
Only part of this genome's gene assignments is listed here.

[Genes]
ligA (ABWH90_05655): DNA ligase (NAD+) [K01972; EC 6.5.1.2]
polA (ABWH90_09715): DNA polymerase I [K02335; EC 2.7.7.7]
mutY (ABWH90_17955): A/G-specific adenine glycosylase [K03575; EC 3.2.2.31]
recJ (ABWH90_02890): single-stranded-DNA-specific exonuclease [K07462; EC 3.1.-.-]
mutM (ABWH90_16070): formamidopyrimidine-DNA glycosylase [K10563; EC 3.2.2.23, 4.2.99.18]

The pathway described above: Base excision repair - Rhodophyticola porphyridii
KEGG pathway rpoh03410
Class: Genetic Information Processing > Replication and repair
